# Cell division > cell cycle organisation > sister chromatid separation > meiosis II spindle orientation

Organism: Zea mays
Source: MapMan bin assignment (MapMan store resource 537)

Cell division > cell cycle organisation > sister chromatid separation > meiosis II spindle orientation > regulatory protein (JASON) (2):
LOC100193703 LOC100191773

Identifier: 13.2.5.6
Parent bin: Cell division > cell cycle organisation > sister chromatid separation
Child terms with annotated genes: Cell division > cell cycle organisation > sister chromatid separation > meiosis II spindle orientation > regulatory protein (JASON) (2)
